Target: Prss21
Organism: Mus musculus (translated from human by orthology)
Identifier: Q9JHJ7
Protein name: Testisin

Regulation collected from pathway and interaction resources:
- Signalling regulators without a cited paper, each inhibits Prss21: Cd96 [Wang]; Pttg1 [KEGG]
- Binding partners, no direction known: Serpinb5 [IntAct, Lit-BM-17; PMID 20211623]